Itgb4
Organism: Mus musculus (translated from human by orthology)
Identifier: A2A864

Regulation collected from pathway and interaction resources:
- Prkca inhibits (majority of sources) or activates Itgb4 [Adhesome, CancerCellMap, HPRD, PhosphoPoint, PhosphoSite, SIGNOR, Wang, iPTMnet, phosphoELM; PMID 10477766, 10592173, 12919677, 15121854, 17615294, 19005215, 20870721, 22824799]
- Erbb2 (Receptor tyrosine-protein kinase erbB-2) acts on Itgb4 [CancerCellMap, HPRD, NetPath, PhosphoPoint, SPIKE, Wang; PMID 10744756, 11375975, 11331299, 16713569]
- Lamb1 (Laminin subunit beta-1) activates Itgb4 [CellTalkDB, Fantom5, HPMR, NetPath, Reactome, STRING, Wang, iTALK; PMID 32196115, 10842354, 11733063, 7721947]
- Lamc1 activates Itgb4 [CellTalkDB, Fantom5, NetPath, Reactome, STRING, Wang, iTALK; PMID 32196115, 10671376, 11733063, 7721947]
- Fgfr1 (Fibroblast growth factor receptor 1) acts on Itgb4 [PhosphoSite, Sparser, iPTMnet; PMID 11438664, 23677256, 26918348]
- Lama1 (Laminin subunit alpha-1) acts on Itgb4 [CellTalkDB, Fantom5, HPMR, NetPath, STRING, Wang, iTALK; PMID 32196115, 10842354, 7721947]
- Lama5 (Laminin subunit alpha-5) activates Itgb4 [CellTalkDB, Fantom5, NetPath, Reactome, STRING, Wang, iTALK; PMID 32196115, 10671376, 11733063]
- Lamb2 (Laminin subunit beta-2) activates Itgb4 [CellTalkDB, NetPath, Reactome, Wang; PMID 32196115, 10671376, 7721947]
- Lamb3 (Laminin subunit beta-3) activates Itgb4 [CellTalkDB, Fantom5, NetPath, Reactome, STRING, Wang, iTALK; PMID 32196115, 12867433, 8143784]
- Lamc2 activates Itgb4 [CellTalkDB, Fantom5, HPMR, NetPath, Ramilowski2015, Reactome, STRING, Wang, connectomeDB2020, iTALK; PMID 10842354, 12867433, 8143784]
- Met acts on Itgb4 [CancerCellMap, Cellinker, HPRD, NetPath, PhosphoPoint, SPIKE, Wang; PMID 11733063, 14602071, 28536399]
- Ptk2 (Focal adhesion kinase 1) activates Itgb4 [Adhesome, CancerCellMap, HPRD, NetPath, PhosphoPoint; PMID 10592173, 12110680, 7721947]
- Egfr (Epidermal growth factor receptor) activates Itgb4 [InnateDB, NetPath, Wang; PMID 19940114, 11684709]
- Lama2 (Laminin subunit alpha-2) activates Itgb4 [CellTalkDB, Fantom5, NetPath, STRING, Wang, iTALK; PMID 32196115, 7721947]
- Prkcd (Protein kinase C delta type) activates Itgb4 [CancerCellMap, Cui2007, HPRD, PhosphoPoint, Wang; PMID 11389095, 12919677]
- Prkd1 (Serine/threonine-protein kinase D1) activates Itgb4 [PhosphoSite, Wang, iPTMnet; PMID 22357621, 26580203]
- Casp3 (Caspase-3) inhibits (majority of sources) or activates Itgb4 [SPIKE, Wang; PMID 17178732]
- Casp7 (Caspase-7) inhibits (majority of sources) or activates Itgb4 [SPIKE, Wang; PMID 17178732]
- Csk (Tyrosine-protein kinase CSK) activates Itgb4 [Adhesome; PMID 10592173]
- Dok1 (Docking protein 1) inhibits Itgb4 [SIGNOR; PMID 19118207]
- Dusp18 (Dual specificity protein phosphatase 18) activates Itgb4 [Fantom5, HPMR, Wang, iTALK; PMID 10842354]
- Ecm1 (Extracellular matrix protein 1) acts on Itgb4 [HuRI, connectomeDB2020; PMID 29059156]
- Egf (Pro-epidermal growth factor) activates Itgb4 [BEL-Large-Corpus, Wang; PMID 17081983]
- Fyn (Tyrosine-protein kinase Fyn) acts on Itgb4 [Adhesome, CancerCellMap, HPRD, NetPath, PhosphoPoint, SPIKE, Wang; PMID 11684709]
- Itgb1bp1 (Integrin beta-1-binding protein 1) inhibits Itgb4 [SIGNOR; PMID 19118207]
- Lamc3 (Laminin subunit gamma-3) acts on Itgb4 [CellTalkDB, Fantom5, STRING, Wang, iTALK; PMID 32196115]
- Mmp7 activates Itgb4 [CancerCellMap, Cui2007, Wang; PMID 9344615]
- Prkaca (cAMP-dependent protein kinase catalytic subunit alpha) inhibits (majority of sources) or activates Itgb4 [PhosphoSite, SIGNOR, Wang, iPTMnet, phosphoELM; PMID 17615294]
- Src (Proto-oncogene tyrosine-protein kinase Src) activates Itgb4 [Adhesome, Wang; PMID 10592173]
- Tln1 (Talin-1) activates Itgb4 [SIGNOR, Wang; PMID 19118207]
- Yes1 (Tyrosine-protein kinase Yes) acts on Itgb4 [CancerCellMap, Cui2007, HPRD, NetPath, PhosphoPoint, SPIKE, Wang; PMID 11684709]
- Signalling regulators without a cited paper, each activates Itgb4: Akt1, Chad, Col11a1, Col1a1, Col1a2, Col2a1, Col3a1, Col4a1, Col4a2, Col4a4, Col4a6, Col5a1, Col5a2, Col5a3, Col6a1, Col6a2, Col6a3, Col6a6, Comp, Fn1, Fosl1, Ibsp, Junb, Lama4, Pdpk1, Prkce, Prkcq, Reln, Spp1, Thbs1, Thbs2, Thbs3, Thbs4, Tnc, Tnn, Tnr, Tp63, Vtn, Vwf [Wang]; Bag4, Sufu, Wnt1 [Cui2007, Wang]
- Signalling regulators without a cited paper, each inhibits Itgb4: Capn1, Capn2, Max, Myc, Zbtb17 [Wang]
- Signalling regulators without a cited paper, each acts on Itgb4: Mapk3, Rps6ka1 [PhosphoSite, iPTMnet, phosphoELM]; Prkd2 [iPTMnet]
- Snai2 (Zinc finger protein SNAI2) represses transcription of Itgb4 [GOA, ReMap, DoRothEA confidence D; PMID 16707493]
- Zeb1 (Zinc finger E-box-binding homeobox 1) represses transcription of Itgb4 [DoRothEA-A, HTRI, HTRIdb, TRRUST, DoRothEA confidence A; PMID 20729552]
- Binding partners, no direction known: Alox12 [HINT, HPRD, Lit-BM-17, SPIKE; PMID 10727209, 26037302, 16713569]; Atxn1 [HPRD, SPIKE; PMID 16713569]; Cav1 [Adhesome, Wang; PMID 10592173]; Clca1 [CancerCellMap, Cui2007, HPRD, NetPath, Wang; PMID 12110680, 14512419]; Clca2 [CancerCellMap, Cui2007, HPRD, NetPath, Wang; PMID 12110680, 14512419, 14602071]; Col17a1 [BioGRID, CancerCellMap, Cui2007, HPRD, Lit-BM-17, NetPath, SPIKE, Wang; PMID 9500991, 12482924, 9087447, 9660880, 14668477, 16713569]; Eif6 [Cui2007, HPRD, Lit-BM-17, NetPath, SPIKE, Wang; PMID 9374518, 16713569]; Erbin [Cui2007, HPRD, Lit-BM-17, NetPath, SPIKE, Wang; PMID 11375975, 16713569]; Flna [Adhesome, SPIKE, Wang; PMID 15225631]; Grb2 [Adhesome, HPRD, SPIKE; PMID 9171350, 16713569]; Hipk2 [Cui2007, Wang]; Itga3 [Adhesome, Wang; PMID 16878156, 25808491]; Itga6 [Adhesome, CancerCellMap, Cui2007, HINT, HPRD, IntAct, NetPath, SPIKE, Wang; PMID 10926936, 21880726, 2649503, 8707838, 9660880, 11438664, 12867433, 33961781, 35657344, 10671376, 11331299, 11684709, 11733063, 14602071, 7721947, 8143784]; Itgb4 [HINT, NetPath; PMID 19242489, 19622870, 25849406, 10671376, 11331299, 11375975, 11684709, 11733063, 12110680, 12441134, 12482924, 12867433, 12919677, 14512419, 14602071, 17158954, 7721947, 8143784, 9374518, 9531560, 9660880]; Pik3r2 [CancerCellMap, Cui2007, NetPath, Wang; PMID 11733063, 7721947, 8143784]; Pik3r3 [CancerCellMap, Cui2007, NetPath, Wang; PMID 11733063, 12867433, 7721947, 8143784]; Pik3r3 [CancerCellMap, Cui2007, NetPath, Wang; PMID 11733063, 12867433, 7721947, 8143784]; Plaur [Adhesome, Wang; PMID 11290756]; Plec [Adhesome, CancerCellMap, Cui2007, HINT, HPRD, Lit-BM-17, NetPath, SPIKE, Wang; PMID 19242489, 10525545, 14517317, 9247637, 9531560, 11328943, 14668477, 16713569]; Ptpn5 [Cui2007, Wang]; Ptpn6 [Cui2007, Wang]; Shc1 [Adhesome, BioGRID, CancerCellMap, Cui2007, ELM, HPRD, LMPID, NetPath, SPIKE, Wang; PMID 11044453, 11733063, 9171350]; Srebf2 [SPIKE; PMID 20936779]; Stat5b [Cui2007, Wang]; Usp6nl [Cui2007, Wang]; Vim [Adhesome, CancerCellMap, Cui2007, HPRD, NetPath, SPIKE, Wang; PMID 12441134, 11331299, 7721947, 9344587]; Ywhab [CancerCellMap, HPRD, NetPath, Wang; PMID 12919677]; Ywhaq [CancerCellMap, HPRD, NetPath, Wang; PMID 12919677]